Organism: Agaricus bisporus var. burnettii JB137-S8. Proteins placed by automatic annotation (unreviewed entries).

Member: gluconokinase (EC 2.7.1.12). Genes: AGABI1DRAFT_102835 (K5WXL1)
  D-gluconate + ATP = 6-phospho-D-gluconate + ADP + H(+) [RHEA:19433]

Pathway: D-gluconate degradation (carbohydrate acid metabolism) in Agaricus bisporus var. burnettii JB137-S8.
